MapMan bin: Carbohydrate metabolism > gluconeogenesis > cytosolic fructose-1,6-bisphosphatase
Species: Malus domestica
Database: MapMan bin assignment (PLAZA 5.0)
Identifier: 3.10.3
Parent bin: Carbohydrate metabolism > gluconeogenesis

Genes assigned to this bin (3):
- MD05G1023900
- MD15G1416100
- MD10G1024400
